Organism: Chenopodium quinoa
Source: MapMan bin assignment (MapMan store resource 546)

Genes assigned to this bin (1):
- aur62013435-ra

MapMan bin: RNA processing > RNA homeostasis > Exosome complex > associated co-factor activities > RNA degradation surveillance factor (SOP1)
Identifier: 16.4.2.2.4
Parent bin: RNA processing > RNA homeostasis > Exosome complex > associated co-factor activities
